A KEGG organism pathway
Organism: Mycolicibacterium vaccae (Prokaryotes > Bacteria > Actinomycetota > Mycolicibacterium)
Genes are placed on KEGG's reference pathway by orthology. The organism may not use every step.

[Reactions]
  2-Hydroxy-2,4-pentadienoate => 4-Hydroxy-2-oxopentanoate. 2-Hydroxy-2,4-pentadienoate + H2O <=> 4-Hydroxy-2-oxopentanoate (R02601, EC 4.2.1.80). Catalysed by 2-keto-4-pentenoate hydratase: MYVA_5131.
  4-Hydroxy-2-oxopentanoate => Pyruvate + Acetaldehyde. Acetaldehyde + Pyruvate <=> 4-Hydroxy-2-oxopentanoate (R00750, EC 4.1.3.39). Catalysed by 4-hydroxy 2-oxovalerate aldolase: MYVA_5129.
  Acetaldehyde <=> Acetyl-CoA. Acetaldehyde + CoA + NAD+ <=> Acetyl-CoA + NADH + H+ (R00228, EC 1.2.1.10). Catalysed by acetaldehyde dehydrogenase: MYVA_5130.
  Toluate => cis-1,2-Dihydroxy-4-methylcyclohexa-3,5-diene-1-carboxylate. Toluate + Oxygen + NADH + H+ <=> cis-1,2-Dihydroxy-4-methylcyclohexa-3,5-diene-1-carboxylate + NAD+ (R05290, EC 1.14.12.-). Catalysed by benzoate/toluate 1,2-dioxygenase subunit alpha: MYVA_5335; benzoate/toluate 1,2-dioxygenase subunit beta: MYVA_5336; benzoate/toluate 1,2-dioxygenase reductase component: MYVA_5337.
  o-Toluate => 1,2-Dihydroxy-6-methylcyclohexa-3,5-dienecarboxylate. o-Toluate + Oxygen + NADH + H+ <=> 1,2-Dihydroxy-6-methylcyclohexa-3,5-dienecarboxylate + NAD+ (R05428, EC 1.14.12.-). Catalysed by benzoate/toluate 1,2-dioxygenase subunit alpha: MYVA_5335; benzoate/toluate 1,2-dioxygenase subunit beta: MYVA_5336; benzoate/toluate 1,2-dioxygenase reductase component: MYVA_5337.
  m-Methylbenzoate => 1,6-Dihydroxy-5-methylcyclohexa-2,4-dienecarboxylate. m-Methylbenzoate + NADH + Oxygen + H+ <=> 1,6-Dihydroxy-5-methylcyclohexa-2,4-dienecarboxylate + NAD+ (R05665, EC 1.14.12.-). Catalysed by benzoate/toluate 1,2-dioxygenase subunit alpha: MYVA_5335; benzoate/toluate 1,2-dioxygenase subunit beta: MYVA_5336; benzoate/toluate 1,2-dioxygenase reductase component: MYVA_5337.
  Toluate => cis-1,2-Dihydroxy-4-methylcyclohexa-3,5-diene-1-carboxylate. Toluate + Oxygen + NADPH + H+ <=> cis-1,2-Dihydroxy-4-methylcyclohexa-3,5-diene-1-carboxylate + NADP+ (R05291, EC 1.14.12.-). Catalysed by benzoate/toluate 1,2-dioxygenase subunit alpha: MYVA_5335; benzoate/toluate 1,2-dioxygenase subunit beta: MYVA_5336; benzoate/toluate 1,2-dioxygenase reductase component: MYVA_5337.

The pathway described above: Xylene degradation - Mycolicibacterium vaccae
KEGG pathway mvq00622
Class: Metabolism > Xenobiotics biodegradation and metabolism
